Organism: Bradyrhizobium hipponense. Proteins placed by automatic annotation (unreviewed entries).

Sub-pathway: D-alanine from L-alanine
Step 1 of 1: alanine racemase (EC 5.1.1.1). Genes: alr (FXV83_29215, A0A5S4YI57)
  L-alanine = D-alanine [RHEA:20249]

Pathway: D-alanine biosynthesis (amino-acid biosynthesis) in Bradyrhizobium hipponense.
